# beta-Alanine metabolism - Thermocrinis ruber
KEGG pathway trd00410
Organism: Thermocrinis ruber (Prokaryotes > Bacteria > Aquificota > Thermocrinis)
The steps and any description are KEGG's general ones. This genome's genes are matched to them by orthology.
Class: Metabolism > Metabolism of other amino acids

[Reactions]
- beta-Alanine => Pantothenate. ATP + (R)-Pantoate + beta-Alanine <=> AMP + Diphosphate + Pantothenate (R02473, EC 6.3.2.1). Catalysed by pantoate--beta-alanine ligase: THERU_01785.
- L-Aspartate => beta-Alanine. L-Aspartate <=> beta-Alanine + CO2 (R00489, EC 4.1.1.11). Catalysed by aspartate 1-decarboxylase: THERU_00310.
